COPII-mediated vesicle transport

Organism: Schizosaccharomyces pombe
Source: Reactome R-SPO-204005; GO: COPII vesicle coat assembly (GO:0048208)

Inferred computationally, by protein orthology, from the curated human pathway; names of forms and residue numbers follow that pathway's proteins.

PMID: 17316621, 11252894

Parent pathway: ER to Golgi Anterograde Transport

Steps, following the curated links (steps without a link are placed after those that make their inputs), forming a cycle whose starting point here is arbitrary:

Step 1. TBC1D20 binds RAB1:GTP
Equation: RAB1:GTP + gyp10 => RAB1:GTP:TBC1D20
Takes place in: endoplasmic reticulum-Golgi intermediate compartment membrane
Where:
  RAB1:GTP = complex of RAB1, GTP
  RAB1 = any of RAB1B (ypt1), RAB1A (ypt1)
  RAB1:GTP:TBC1D20 = complex of RAB1:GTP, gyp10
PMID: 17684057, 17562788
Next: step 2

Step 2. TBC1D20 stimulates GTPase activity of RAB1, resulting in hydrolysis of GTP
Equation: RAB1:GTP:TBC1D20 [endoplasmic reticulum-Golgi intermediate compartment membrane] => gyp10 [endoplasmic reticulum-Golgi intermediate compartment membrane] + RAB1:GDP [cytosol]
Catalyst: RAB1:GTP:TBC1D20 [endoplasmic reticulum-Golgi intermediate compartment membrane], GTPase activity (EC 3.6.5.-)
Where:
  RAB1:GDP = complex of RAB1, GDP
PMID: 17684057

Step 3. COPII coat binds TRAPPCII and RAB1:GDP
Equation: COPII cargo:receptors:SEC23:SEC24:SEC13:SEC31:SEC23IP:v-SNAREs [ER to Golgi transport vesicle membrane] + RAB1:GDP [cytosol] + TRAPPCII [cytosol] => COPII cargo:receptors:SEC23:SEC24:SEC13:SEC31:SEC23IP:v-SNAREs:TRAPPCII:RAB1:GDP [COPII-coated ER to Golgi transport vesicle]
Where:
  COPII cargo:receptors:SEC23:SEC24:SEC13:SEC31:SEC23IP:v-SNAREs = complex of SEC23A:SEC24C,D:GOSR2,STX5, ER-to-ERGIC v-SNARES, SEC13:SEC31:SEC23IP, SEC23:SEC24
  SEC23A:SEC24C,D:GOSR2,STX5 = complex of GOSR2,STX5, SEC23A (sec232), SEC24C,D
  GOSR2,STX5 = any of bos1, sed5
  SEC24C,D = any of SEC24C (SPBC4.03c), SEC24D (SPBC4.03c)
  ER-to-ERGIC v-SNARES = any of PalmC-YKT6
  PalmC-YKT6: with S-palmitoyl-L-cysteine at 194
  SEC13:SEC31:SEC23IP = complex of 2 sec31, 2 SEC13, SEC23IP (SPAC20G8.02)
  SEC23:SEC24 = complex of SEC24, SEC23A (sec232)
  SEC24 = any of SEC24A, SEC24B, SEC24C (SPBC4.03c), SEC24D (SPBC4.03c)
  TRAPPCII = complex of TRAPPC6A (SPAC13G6.05c), TRAPPC6B (SPAC13G6.05c), trs31, trs120, trs23, bet3, bet5, trs20, TRAPPC10 (SPCC285.14), TRAPPC2L (SPAC15A10.12c)
  COPII cargo:receptors:SEC23:SEC24:SEC13:SEC31:SEC23IP:v-SNAREs:TRAPPCII:RAB1:GDP = complex of COPII cargo:receptors:SEC23:SEC24:SEC13:SEC31:SEC23IP:v-SNAREs, RAB1:GDP, TRAPPCII
PMID: 21532587, 24917561, 20966969, 17287728
Next: step 4

Step 4. Nucleotide exchange on RAB1
Equation: COPII cargo:receptors:SEC23:SEC24:SEC13:SEC31:SEC23IP:v-SNAREs:TRAPPCII:RAB1:GDP [COPII-coated ER to Golgi transport vesicle] + GTP [cytosol] => COPII cargo:receptors:SEC23:SEC24:SEC13:SEC31:SEC23IP:v-SNAREs:TRAPPCII:RAB1:GTP [COPII-coated ER to Golgi transport vesicle] + GDP [cytosol]
Catalyst: COPII cargo:receptors:SEC23:SEC24:SEC13:SEC31:SEC23IP:v-SNAREs:TRAPPCII:RAB1:GDP [COPII-coated ER to Golgi transport vesicle], guanyl-nucleotide exchange factor activity (active unit: TRAPPCII)
Where:
  COPII cargo:receptors:SEC23:SEC24:SEC13:SEC31:SEC23IP:v-SNAREs:TRAPPCII:RAB1:GTP = complex of COPII cargo:receptors:SEC23:SEC24:SEC13:SEC31:SEC23IP:v-SNAREs, TRAPPCII, RAB1:GTP
PMID: 24917561, 19656848

Step 5. Loss of SAR1B GTPase
Equation: COPII cargo receptors:SAR1B:GTP:SEC23:SEC24 [endoplasmic reticulum membrane] => SAR1B:GDP [cytosol] + SEC23A:SEC24C,D:GOSR2,STX5 [endoplasmic reticulum membrane] + Pi [cytosol] + SEC23:SEC24 [cytosol]
Catalyst: COPII cargo receptors:SAR1B:GTP:SEC23:SEC24 [endoplasmic reticulum membrane], GTPase activity (EC 3.6.5.-)
Where:
  COPII cargo receptors:SAR1B:GTP:SEC23:SEC24 = complex of SEC23A:SEC24C,D:GOSR2,STX5, SAR1B:GTP, SEC23:SEC24
  SAR1B:GTP = complex of SAR1B, GTP
  SAR1B:GDP = complex of SAR1B, GDP
PMID: 10982397, 17316621, 10825291
Next: step 6

Step 6. SAR1 Activation And Membrane Binding
Equation: SAR1B:GDP [cytosol] + GTP [cytosol] => SAR1B:GTP [endoplasmic reticulum membrane] + GDP [cytosol]
Catalyst: spo14 [endoplasmic reticulum membrane], guanyl-nucleotide exchange factor activity
PMID: 10982397, 25202031, 10825291
Next: step 7

Step 7. Inner coat assembly and cargo binding
Equation: SEC23A:SEC24C,D:GOSR2,STX5 [endoplasmic reticulum membrane] + SEC23:SEC24 [cytosol] + SAR1B:GTP [endoplasmic reticulum membrane] => COPII cargo receptors:SAR1B:GTP:SEC23:SEC24 [endoplasmic reticulum membrane]
PMID: 10982397, 10825291
Next: step 5

Step 8. NSF and SNAPs bind cis-SNARE complex
Equation: NSF hexamer [cytosol] + 3 sec17 [cytosol] + cis-SNARE [endoplasmic reticulum-Golgi intermediate compartment membrane] => cis-SNARE:NSF hexamer:3xSNAP [endoplasmic reticulum-Golgi intermediate compartment membrane]
Where:
  NSF hexamer = complex of 6 NSF (sec18)
  cis-SNARE = complex of BET1:GOSR2:STX5:SCFD1, ER-to-ERGIC v-SNARES
  BET1:GOSR2:STX5:SCFD1 = complex of STX5,17, bos1, sly1, BET1
  STX5,17 = any of sed5, psy1(2-302)
  cis-SNARE:NSF hexamer:3xSNAP = complex of NSF hexamer, 3 sec17, cis-SNARE
PMID: 8620540, 8221884, 16912714, 19164740

Participating genes (27): SPAC13G6.05c, SPAC15A10.12c, SPAC20G8.02, SPBC4.03c, SPCC285.14, bet1, bet3, bet5, bos1, gyp10, psy1, sar1, sec13, sec17, sec18, sec232, sec24, sec31, sed5, sly1, spo14, trs120, trs20, trs23, trs31, ykt6, ypt1